Polypeptide chain elongation in Lactobacillus equicursoris DSM 19284 = JCM 14600 = CIP 110162

Class: Protein biosynthesis. Proteins placed by automatic annotation (unreviewed entries).

Other members. Genes: efp (FC20_GL000894, K0NWF3), efp (FC20_GL000655, A0A0R1M2J1)
